Hexose metabolism in Silvimonas terrae

Class: Carbohydrate metabolism. Proteins placed by automatic annotation (unreviewed entries).

Member: aldose 1-epimerase (EC 5.1.3.3). Genes: HNQ50_002616 (A0A840RED7), HNQ50_003359 (A0A840RH12)
  alpha-D-glucose = beta-D-glucose [RHEA:10264]
